Phosphatidylglycerol biosynthesis in Erwinia psidii

Class: Phospholipid metabolism. Proteins placed by automatic annotation (unreviewed entries).

Sub-pathway: phosphatidylglycerol from CDP-diacylglycerol
Step 1 of 2: CDP-diacylglycerol--glycerol-3-phosphate 1-phosphatidyltransferase (EC 2.7.8.5). Genes: pgsA (EB241_10170, A0A3N6SA29)
  a CDP-1,2-diacyl-sn-glycerol + sn-glycerol 3-phosphate = a 1,2-diacyl-sn-glycero-3-phospho-(1'-sn-glycero-3'-phosphate) + CMP + H(+) [RHEA:12593]
Step 2 of 2: phosphatidylglycerophosphatase (EC 3.1.3.27). Genes: EB241_03105 (A0A3N6S1H0)
  a 1,2-diacyl-sn-glycero-3-phospho-(1'-sn-glycero-3'-phosphate) + H2O = a 1,2-diacyl-sn-glycero-3-phospho-(1'-sn-glycerol) + phosphate [RHEA:33751]
